7,8-dihydroneopterin triphosphate biosynthesis in Cryptococcus neoformans H99

Class: Cofactor biosynthesis. Proteins placed by automatic annotation (unreviewed entries).

Other members. Genes: CNAG_04010 (J9VP96)
